Organism: Pedobacter chinensis. Proteins placed by automatic annotation (unreviewed entries).

Other members. Genes: efp (DU508_06905, A0A369PWP0), efp (DU508_06900, A0A369Q3Q6)

Pathway: polypeptide chain elongation (protein biosynthesis) in Pedobacter chinensis.
